Glycogen biosynthesis in Paenibacillus solani

Class: Glycan biosynthesis. Proteins placed by automatic annotation (unreviewed entries).

Member: glucose-1-phosphate adenylyltransferase (EC 2.7.7.27). Genes: glgC (AM231_02710, A0A0M1P121), glgC (AM231_07190, A0A0M1P3U2)
  alpha-D-glucose 1-phosphate + ATP + H(+) = ADP-alpha-D-glucose + diphosphate [RHEA:12120]
Member: starch synthase (EC 2.4.1.21). Genes: glgA (AM231_07200, A0A0M1P3B5)
  [(1->4)-alpha-D-glucosyl](n) + ADP-alpha-D-glucose = [(1->4)-alpha-D-glucosyl](n+1) + ADP + H(+) [RHEA:18189]
